One subsystem of EMBL GEMs Acetobacter senegalensis 108B, a genome-scale metabolic model of Acetobacter senegalensis 108B: 9 reactions and 6 genes.
The model file names no subsystems; reactions are grouped by the subsystem or pathway that their identifiers have in BiGG, VMH, KEGG or MetaCyc, so a group may be only a fragment of its pathway.

1. Glycolaldehyde dehydrogenase, EC 1.2.1.21
   Glycolaldehyde + H2O + NAD+ -> Glycolate + 2 H+ + NADH  (cytosol)
   Genes: aldA

2. 2-amino-4-hydroxy-6-hydroxymethyldihydropteridine diphosphokinase
   ATP + 2 Amino 4 hydroxy 6 hydroxymethyl 7 8 dihydropteridine -> AMP + H+ + 2 Amino 4 hydroxy 6 hydroxymethyl 7 8 dihydropteridine diphosphate  (cytosol)
   Genes: WP_050942258.1

3. Dihydropteroate synthase, EC 2.5.1.15
   4-Aminobenzoate + 2 Amino 4 hydroxy 6 hydroxymethyl 7 8 dihydropteridine diphosphate -> Dihydropteroate + Diphosphate  (cytosol)
   Genes: WP_050942258.1 or WP_058989225.1

4. Methylenetetrahydrofolate dehydrogenase (NADP), EC 1.5.1.5
   5,10-Methylenetetrahydrofolate + NADP+ <-> 5,10-Methenyltetrahydrofolate + NADPH  (cytosol)
   Genes: ASN_RS10170

5. Methenyltetrahydrofolate cyclohydrolase, EC 3.5.4.9
   H2O + 5,10-Methenyltetrahydrofolate <-> 10-Formyltetrahydrofolate + H+  (cytosol)
   Genes: ASN_RS10170

6. Formyltetrahydrofolate deformylase, EC 3.5.1.10
   10-Formyltetrahydrofolate + H2O -> Formate + H+ + 5,6,7,8-Tetrahydrofolate  (cytosol)
   Genes: purU

7. Tetrahydrofolate aminomethyltransferase, EC 2.1.2.10
   H2O + 5,10-Methenyltetrahydrofolate -> 5-Formyltetrahydrofolate + H+  (cytosol)

8. 5-Formyltetrahydrofolate, EC 2.1.2.5
   5-Formyltetrahydrofolate + L-Glutamate + H+ -> 5,6,7,8-Tetrahydrofolate + N-Formyl-L-glutamate  (cytosol)

9. Methylenetetrahydrofolate dehydrogenase  NAD, EC 1.5.1.15
   5,10-Methylenetetrahydrofolate + NAD+ -> 5,10-Methenyltetrahydrofolate + NADH  (cytosol)
   Genes: ASN_RS02260

Subsystem: Folate Metabolism